Oxidative phosphorylation - Candidatus Arthromitus sp. SFB-rat-Yit
KEGG pathway asb00190
Organism: Candidatus Arthromitus sp. SFB-rat-Yit (Prokaryotes > Bacteria > Clostridia > Neoarthromitus)
Derived from the reference map by orthology, which does not show that the pathway is active here.
Class: Metabolism > Energy metabolism

## Genes
- ntpG (RATSFB_0247): V-type sodium ATP synthase subunit G [K02107]
- RATSFB_0248: V-type ATPase 116 kDa subunit [K02123]
- RATSFB_0249: H+transporting two-sector ATPase C subunit [K02124]
- atpC (RATSFB_0250): H+transporting two-sector ATPase E subunit [K02121]
- RATSFB_0251: H+transporting two-sector ATPase C (AC39) subunit [K02119]
- atpF (RATSFB_0252): ATP synthase, subunit F [K02122]
- atpA (RATSFB_0253): V-type ATP synthase subunit A [K02117; EC 7.1.2.2, 7.2.2.1]
- atpB (RATSFB_0254): V-type ATP synthase subunit B [K02118]
- atpD (RATSFB_0255): V-type sodium ATP synthase subunit D [K02120]
- ppaX (RATSFB_1013): pyrophosphatase PpaX [K06019; EC 3.6.1.1]

## Compounds on the reference map, across all species
H2O; ATP; NAD+; NADH; Oxygen; ADP; Orthophosphate; Diphosphate; Succinate; H+; Fumarate; Triphosphate

## Modules complete in this genome
- V/A-type ATPase, prokaryotes (M00159)
